Galactose metabolism in Musa acuminata subsp. malaccensis

Class: Carbohydrate metabolism. Proteins placed by automatic annotation (unreviewed entries).

Member: UDP-glucose 4-epimerase (EC 5.1.3.2). Genes: Ma01_g12030 (A0A804HT49), Ma04_g02690 (A0A804IKC1), Ma05_g08910 (A0A804J2H2), Ma05_g13600 (A0A804J431), Ma06_g23280 (A0A804JJH6), Ma08_g28130 (A0A804KBM5), Ma09_g00160 (A0A804KEA2)
  UDP-alpha-D-glucose = UDP-alpha-D-galactose [RHEA:22168]
Other members. Genes: Ma11_g16950 (A0A804L8Q6)
